A KEGG organism pathway
Organism: Hydrogenophilus thermoluteolus (Prokaryotes > Bacteria > other Pseudomonadota > Hydrogenophilus)
Projected from a reference pathway through KEGG orthologs, so not all of it need apply to this organism.

Genes:
  HPTL_0608: RNA pyrophosphohydrolase [K08311; EC 3.6.1.-]
  HPTL_0340: ribonuclease E [K08300; EC 3.1.26.12]
  eno (HPTL_1578): phosphopyruvate hydratase [K01689; EC 4.2.1.11]
  pnp (HPTL_1337): polyribonucleotide nucleotidyltransferase [K00962; EC 2.7.7.8]
  rhlE (HPTL_0654): ATP-dependent RNA helicase [K11927; EC 5.6.2.7]
  HPTL_0657: ribonuclease R [K12573; EC 3.1.13.1]
  HPTL_1796: DNA helicase RecQ [K03654; EC 5.6.2.4]
  HPTL_0700: transcription termination factor Rho [K03628]
  dnaK (HPTL_1204): chaperone protein DnaK [K04043]
  groEL (HPTL_0310): chaperonin GroEL [K04077; EC 5.6.1.7]
  hfq (HPTL_0432): RNA-binding protein Hfq [K03666]
  HPTL_1112: RNA degradosome polyphosphate kinase [K00937; EC 2.7.4.1]
  HPTL_1615: polynucleotide adenylyltransferase PcnB [K00970; EC 2.7.7.19]

Name of this pathway: RNA degradation - Hydrogenophilus thermoluteolus
KEGG pathway htl03018
Class: Genetic Information Processing > Folding, sorting and degradation

The correct processing, quality control and turnover of cellular RNA molecules are critical to many aspects in the expression of genetic information. In eukaryotes, two major pathways of mRNA decay exist and both pathways are initiated by poly(A) shortening of the mRNA. In the 5' to 3' pathway, this is followed by decapping which then permits the 5' to 3' exonucleolytic degradation of transcripts. In the 3' to 5' pathway, the exosome, a large multisubunit complex, plays a key role. The exosome exists in archaeal cells, too. In bacteria, endoribonuclease E, a key enzyme involved in RNA decay and processing, organizes a protein complex called degradosome. RNase E or R interacts with the phosphate-dependent exoribonuclease polynucleotide phosphorylase, DEAD-box helicases, and additional factors in the RNA-degrading complex.
